DNA replication in Gelatoporia subvermispora B

Class: Genetic information processing. Proteins placed by automatic annotation (unreviewed entries).

Member: ribonucleoside-diphosphate reductase (EC 1.17.4.1). Genes: CERSUDRAFT_112065 (M2QRT1)
  a 2'-deoxyribonucleoside 5'-diphosphate + [thioredoxin]-disulfide + H2O = a ribonucleoside 5'-diphosphate + [thioredoxin]-dithiol [RHEA:23252]
